Organism: Digitaria exilis
Source: MapMan bin assignment (PLAZA 5.0)

Substrate adaptor of SCF ubiquitin ligase (8):
Dexi3B01G0011600, Dexi1B01G0026940, Dexi7B01G0005830, Dexi9B01G0044150, Dexi1A01G0028500, Dexi7A01G0004970, DexiUA01G0001320, Dexi9A01G0044810

Transcriptional repressor (52):
Dexi9A01G0005160, Dexi9A01G0015870, Dexi9B01G0012540, Dexi3B01G0013850, Dexi8A01G0008540, Dexi2A01G0005120, Dexi5A01G0026470, Dexi3A01G0034600, Dexi3B01G0013430, Dexi1B01G0029490, Dexi3A01G0007100, Dexi3B01G0016980, Dexi2B01G0022670, Dexi4B01G0022160, Dexi4B01G0016270, Dexi5A01G0003490, Dexi8B01G0007360, Dexi5B01G0026710, Dexi9A01G0015880, Dexi1B01G0009470, Dexi3A01G0034590, Dexi5B01G0013770, Dexi5A01G0004460, Dexi4B01G0005940, Dexi1B01G0030450,
Dexi3A01G0013600, Dexi4B01G0013890, Dexi7A01G0021370, Dexi4A01G0022690, Dexi6A01G0000960, Dexi1A01G0030610, Dexi3A01G0013160, Dexi5A01G0013650, Dexi5B01G0003540, Dexi1A01G0031490, Dexi9B01G0004900, Dexi3A01G0018500, Dexi4A01G0016490, Dexi5B01G0004550, Dexi3B01G0007070, DexiUA01G0027380, Dexi5B01G0023390, Dexi4A01G0013850, Dexi8A01G0008530, Dexi2A01G0024020, Dexi9B01G0008870, DexiUA01G0015220, Dexi9A01G0009240, Dexi3B01G0036350, Dexi9B01G0012530,
Dexi4A01G0004970, Dexi7B01G0022050

Transcriptional co-repressor (5):
Dexi5A01G0011230, Dexi5B01G0011520, Dexi6A01G0005010, Dexi9A01G0041070, Dexi9B01G0040180

MapMan bin: Phytohormone action > auxin > perception and signal transduction
Identifier: 11.2.2
Parent bin: Phytohormone action > auxin
Child terms with annotated genes: Phytohormone action > auxin > perception and signal transduction > substrate adaptor of SCF ubiquitin ligase (TIR1/AFB) (8); Phytohormone action > auxin > perception and signal transduction > transcriptional repressor (IAA/AUX) (52); Phytohormone action > auxin > perception and signal transduction > transcriptional co-repressor (TPL/TPR) (5)
